# Amino sugar and nucleotide sugar metabolism - Dolichospermum flos-aquae
KEGG pathway dfs00520
Organism: Dolichospermum flos-aquae (Prokaryotes > Bacteria > Cyanobacteriota > Dolichospermum)
Derived from the reference map by orthology, which does not show that the pathway is active here.
Class: Metabolism > Carbohydrate metabolism

UDP-MurNAc biosynthesis, Fru-6P => UDP-MurNAc (module M00995, complete in this genome):
(1) D-Fructose 6-phosphate => D-Glucosamine 6-phosphate. L-Glutamine + D-Fructose 6-phosphate <=> L-Glutamate + D-Glucosamine 6-phosphate (R00768, EC 2.6.1.16). Catalysed by glutamine---fructose-6-phosphate transaminase (isomerizing): glmS (HGD76_13840).
(2) D-Glucosamine 6-phosphate <=> alpha-D-Glucosamine 1-phosphate. alpha-D-Glucosamine 1-phosphate <=> D-Glucosamine 6-phosphate (R02060, EC 5.4.2.10). Catalysed by phosphoglucosamine mutase: HGD76_20945.
(3) alpha-D-Glucosamine 1-phosphate => N-Acetyl-alpha-D-glucosamine 1-phosphate. Acetyl-CoA + alpha-D-Glucosamine 1-phosphate <=> CoA + N-Acetyl-alpha-D-glucosamine 1-phosphate (R05332, EC 2.3.1.157). Catalysed by bifunctional UDP-N-acetylglucosamine pyrophosphorylase / glucosamine-1-phosphate N-acetyltransferase: glmU (HGD76_00585).
(4) N-Acetyl-alpha-D-glucosamine 1-phosphate => UDP-N-acetyl-alpha-D-glucosamine. UTP + N-Acetyl-alpha-D-glucosamine 1-phosphate <=> Diphosphate + UDP-N-acetyl-alpha-D-glucosamine (R00416, EC 2.7.7.23). Catalysed by bifunctional UDP-N-acetylglucosamine pyrophosphorylase / glucosamine-1-phosphate N-acetyltransferase: glmU.
(5) UDP-N-acetyl-alpha-D-glucosamine => UDP-N-acetyl-3-(1-carboxyvinyl)-D-glucosamine. Phosphoenolpyruvate + UDP-N-acetyl-alpha-D-glucosamine <=> UDP-N-acetyl-3-(1-carboxyvinyl)-D-glucosamine + Orthophosphate (R00660, EC 2.5.1.7). Catalysed by UDP-N-acetylglucosamine 1-carboxyvinyltransferase: murA (HGD76_11900).
(6) UDP-N-acetyl-3-(1-carboxyvinyl)-D-glucosamine => UDP-N-acetylmuramate. UDP-N-acetylmuramate + NAD+ <=> UDP-N-acetyl-3-(1-carboxyvinyl)-D-glucosamine + NADH + H+ (R03191, EC 1.3.1.98). Catalysed by UDP-N-acetylmuramate dehydrogenase: murB (HGD76_19155). Alternatively: UDP-N-acetylmuramate + NADP+ <=> UDP-N-acetyl-3-(1-carboxyvinyl)-D-glucosamine + NADPH + H+ (R03192, EC 1.3.1.98). Catalysed by UDP-N-acetylmuramate dehydrogenase: murB.

GDP-D-Rha4N biosynthesis, Fru-6P => GDP-D-Rha4N (module M01006, complete in this genome):
(1) D-Fructose 6-phosphate <=> D-Mannose 6-phosphate. D-Mannose 6-phosphate <=> D-Fructose 6-phosphate (R00772, EC 5.3.1.8). Catalysed by mannose-6-phosphate isomerase: HGD76_03825.
(2) D-Mannose 6-phosphate <=> D-Mannose 1-phosphate (R01818, EC 5.4.2.8). Catalysed by mannose-1-phosphate guanylyltransferase / phosphomannomutase: HGD76_13065.
(3) D-Mannose 1-phosphate <=> GDP-mannose. GTP + D-Mannose 1-phosphate <=> Diphosphate + GDP-mannose (R00885, EC 2.7.7.13). Catalysed by mannose-1-phosphate guanylyltransferase: HGD76_16895; mannose-1-phosphate guanylyltransferase: HGD76_24410; mannose-1-phosphate guanylyltransferase / phosphomannomutase: HGD76_13065.
(4) GDP-mannose => GDP-4-dehydro-6-deoxy-D-mannose. GDP-mannose <=> GDP-4-dehydro-6-deoxy-D-mannose + H2O (R00888, EC 4.2.1.47). Catalysed by GDPmannose 4,6-dehydratase: gmd (HGD76_05640), HGD76_08415, HGD76_11060.
(5) GDP-4-dehydro-6-deoxy-D-mannose => GDP-4-amino-4,6-dideoxy-alpha-D-mannose. GDP-4-amino-4,6-dideoxy-alpha-D-mannose + 2-Oxoglutarate <=> GDP-4-dehydro-6-deoxy-D-mannose + L-Glutamate (R10460, EC 2.6.1.102). Catalysed by perosamine synthetase: HGD76_00490.

UDP-GlcA/GalA biosynthesis, UDP-Glc => UDP-GlcA => UDP-GalA (module M00999, complete in this genome):
(1) UDP-glucose => UDP-glucuronate. UDP-glucose + H2O + 2 NAD+ <=> UDP-glucuronate + 2 NADH + 2 H+ (R00286, EC 1.1.1.22). Catalysed by UDPglucose 6-dehydrogenase: HGD76_16020.
(2) UDP-glucuronate <=> UDP-D-galacturonate (R01385, EC 5.1.3.6). Catalysed by UDP-glucuronate 4-epimerase: HGD76_21995.

UDP-Galf biosynthesis, UDP-Glc => UDP-Galf (module M01004, complete in this genome):
(1) UDP-glucose <=> UDP-alpha-D-galactose (R00291, EC 5.1.3.2). Catalysed by UDP-glucose 4-epimerase: HGD76_03945, galE (HGD76_11005), galE (HGD76_14580).
(2) UDP-alpha-D-galactose <=> UDP-alpha-D-galactofuranose (R00505, EC 5.4.99.9). Catalysed by UDP-galactopyranose mutase: glf (HGD76_08525).

UDP-Glc biosynthesis, Glc => UDP-Glc (module M00549, partly present):
(1) alpha-D-Glucose => alpha-D-Glucose 6-phosphate. ATP + alpha-D-Glucose <=> ADP + alpha-D-Glucose 6-phosphate (R01786, EC 2.7.1.2). Catalysed by glucokinase: HGD76_14655; glucokinase: HGD76_09100, HGD76_14985.
(2) alpha-D-Glucose 6-phosphate <=> D-Glucose 1-phosphate. Reaction R00959. No gene is listed for this step.
(3) D-Glucose 1-phosphate <=> UDP-glucose. UTP + D-Glucose 1-phosphate <=> Diphosphate + UDP-glucose (R00289, EC 2.7.7.9). Catalysed by UTP---glucose-1-phosphate uridylyltransferase: HGD76_16895.

Further reactions:
* 1,6-Anhydro-N-acetyl-beta-muramate => N-Acetylmuramic acid 6-phosphate. ATP + 1,6-Anhydro-N-acetyl-beta-muramate + H2O <=> ADP + N-Acetylmuramic acid 6-phosphate (R12755, EC 2.7.1.170). Catalysed by anhydro-N-acetylmuramic acid kinase: HGD76_06775.
* UDP-glucuronate => UDP-D-xylose. UDP-glucuronate <=> UDP-D-xylose + CO2 (R01384, EC 4.1.1.35). Catalysed by UDP-glucuronate decarboxylase: HGD76_16030.
* D-Glucosamine 6-phosphate => D-Fructose 6-phosphate. D-Glucosamine 6-phosphate + H2O <=> D-Fructose 6-phosphate + Ammonia (R00765, EC 3.5.99.6). Catalysed by glucosamine-6-phosphate deaminase: HGD76_12360.
* UDP-N-acetyl-alpha-D-glucosamine <=> UDP-N-acetyl-D-mannosamine (R00420, EC 5.1.3.14). Catalysed by UDP-N-acetylglucosamine 2-epimerase (non-hydrolysing): wecB (HGD76_22125).
* N-Acetyl-D-mannosamine 6-phosphate <=> N-Acetyl-D-glucosamine 6-phosphate. N-Acetyl-D-glucosamine 6-phosphate <=> N-Acetyl-D-mannosamine 6-phosphate (R02087, EC 5.1.3.9). Catalysed by N-acylglucosamine-6-phosphate 2-epimerase: HGD76_13955.
* N-Acetyl-D-glucosamine 6-phosphate => D-Glucosamine 6-phosphate. N-Acetyl-D-glucosamine 6-phosphate + H2O <=> D-Glucosamine 6-phosphate + Acetate (R02059, EC 3.5.1.25). Catalysed by N-acetylglucosamine-6-phosphate deacetylase: nagA (HGD76_02910).
* Chitobiose => N-Acetyl-D-glucosamine. Chitobiose + H2O <=> 2 N-Acetyl-D-glucosamine (R00022, EC 3.2.1.52). Catalysed by beta-N-acetylhexosaminidase: nagZ (HGD76_21925).
* N-Acetylmuramic acid 6-phosphate <=> N-Acetyl-D-glucosamine 6-phosphate. (R)-Lactate + N-Acetyl-D-glucosamine 6-phosphate <=> N-Acetylmuramic acid 6-phosphate + H2O (R08555, EC 4.2.1.126). Catalysed by N-acetylmuramic acid 6-phosphate etherase: murQ (HGD76_08300).
* alpha-D-Glucose 6-phosphate <=> beta-D-Fructose 6-phosphate (R02740, EC 5.3.1.9). Catalysed by glucose-6-phosphate isomerase: HGD76_04445.
* alpha-D-Glucose 6-phosphate <=> D-Fructose 6-phosphate (R13199, EC 5.3.1.9). Catalysed by glucose-6-phosphate isomerase: HGD76_04445.
* D-Glucose 1-phosphate <=> ADP-glucose. ATP + D-Glucose 1-phosphate <=> Diphosphate + ADP-glucose (R00948, EC 2.7.7.27). Catalysed by glucose-1-phosphate adenylyltransferase: HGD76_05230.
* D-Glucose 1-phosphate <=> CDP-glucose. CTP + D-Glucose 1-phosphate <=> Diphosphate + CDP-glucose (R00956, EC 2.7.7.33). Catalysed by glucose-1-phosphate cytidylyltransferase: rfbF (HGD76_19950).
* D-Glucose 1-phosphate => dTDP-glucose. dTTP + D-Glucose 1-phosphate <=> Diphosphate + dTDP-glucose (R02328, EC 2.7.7.24). Catalysed by glucose-1-phosphate thymidylyltransferase: HGD76_07960.
* UDP-glucose => UDP-6-sulfoquinovose. UDP-glucose + Sulfite <=> UDP-6-sulfoquinovose + H2O (R05775, EC 3.13.1.1). Catalysed by UDP-sulfoquinovose synthase: HGD76_02715.
* UDP-L-arabinose <=> UDP-L-arabinofuranose (R09009, EC 5.4.99.9). Catalysed by UDP-galactopyranose mutase: glf.
* D-Fructose => D-Fructose 6-phosphate. ATP + D-Fructose <=> ADP + D-Fructose 6-phosphate (R00760, EC 2.7.1.4). Catalysed by fructokinase: HGD76_11260.

Compounds on the reference map, across all species:
UDP-glucose; D-Glucose; UDP-N-acetyl-alpha-D-glucosamine; UDP-alpha-D-galactose; D-Fructose 6-phosphate; D-Fructose; GDP-mannose; D-Glucose 1-phosphate; CMP-N-acetylneuraminate; N-Acetyl-D-glucosamine; D-Mannose; UDP-glucuronate; D-Xylose; UDP-D-xylose; D-Glucuronate; UDP-N-acetyl-D-galactosamine; D-Arabinose; L-Arabinose; alpha-D-Glucose; N-Acetylneuraminate; D-Mannose 6-phosphate; GDP-L-fucose; D-Glucosamine; D-Galacturonate; D-Glucosamine 6-phosphate; N-Acetyl-D-glucosamine 6-phosphate; GDP-glucose; alpha-D-Galactose 1-phosphate; Chitin; ADP-glucose; CDP-glucose; UDP-D-galacturonate; D-Mannose 1-phosphate; N-Acetyl-D-mannosamine; alpha-D-Glucose 6-phosphate; Pectin; Chitosan; UDP-L-arabinose; GDP-D-mannuronate; alpha-D-Galactose; Ferricytochrome b5; Ferrocytochrome b5; L-Fucose; UDP-N-acetylmuramate; N-Acetyl-D-galactosamine; UDP-N-acetyl-D-mannosamine; CDP-4-dehydro-6-deoxy-D-glucose; GDP-4-dehydro-6-deoxy-D-mannose; UDP-apiose; Chitobiose; CDP-abequose; UDP-L-rhamnose; GDP-L-galactose; 1,4-beta-D-Xylan; Arabinan; N-Acetylmuramate; GDP-6-deoxy-D-talose; L-Fucose 1-phosphate; GDP-6-deoxy-D-mannose; N-Glycoloyl-neuraminate; CDP-3,6-dideoxy-D-glucose; CDP-3,6-dideoxy-D-mannose; CMP-N-glycoloylneuraminate; UDP-alpha-D-galactofuranose; beta-L-Arabinose 1-phosphate; 1-Phospho-alpha-D-galacturonate; UDP-4-dehydro-6-deoxy-D-glucose; N-Acetyl-D-mannosamine 6-phosphate; CDP-4-dehydro-3,6-dideoxy-D-glucose; N-Acetyl-alpha-D-glucosamine 1-phosphate; UDP-N-acetyl-2-amino-2-deoxy-D-glucuronate; UDP-2-acetamido-4-dehydro-2,6-dideoxyglucose; UDP-2-acetamido-4-amino-2,4,6-trideoxy-alpha-D-glucose; UDP-N-acetyl-3-(1-carboxyvinyl)-D-glucosamine; D-Glucuronate 1-phosphate; D-Glucosaminide; alpha-D-Glucosamine 1-phosphate; UDP-N-acetyl-D-mannosaminouronate; N-Acetylneuraminate 9-phosphate; D-Galactosamine 6-phosphate; UDP-6-sulfoquinovose; UDP-N-acetyl-D-galactosaminuronic acid; GDP-L-gulose; UDP-L-Ara4N; UDP-L-Ara4FN; UDP-L-Ara4O; Undecaprenyl phosphate alpha-L-Ara4FN; Undecaprenyl phosphate alpha-L-Ara4N; alpha-D-Arabinopyranose 1-phosphate; N-Acetylmuramic acid 6-phosphate; GDP-D-arabinopyranose; CDP-4-dehydro-3,6-dideoxy-D-glucose epimer; CDP-ascarylose; UDP-4-keto-rhamnose; N-Acetyl-alpha-D-galactosamine 1-phosphate; UDP-L-arabinofuranose; UDP-2,3-diacetamido-2,3-dideoxy-alpha-D-glucuronate; UDP-2,3-diacetamido-2,3-dideoxy-alpha-D-mannuronate; 1,6-Anhydro-N-acetyl-beta-muramate; UDP-2-acetamido-2,6-dideoxy-beta-L-arabino-hexos-4-ulose; UDP-4-amino-4,6-dideoxy-N-acetyl-beta-L-altrosamine; UDP-2,4-bis(acetamido)-2,4,6-trideoxy-beta-L-altropyranose; 2,4-Bis(acetamido)-2,4,6-trideoxy-beta-L-altropyranose; Pseudaminic acid; CMP-pseudaminic acid; UDP-N,N'-diacetylbacillosamine; UDP-2-acetamido-3-amino-2,3-dideoxy-alpha-D-glucuronate; UDP-2-acetamido-2-deoxy-alpha-D-ribo-hex-3-uluronate; N,N'-Diacetyllegionaminate; CMP-N,N'-diacetyllegionaminate; 2,4-Diacetamido-2,4,6-trideoxy-D-mannopyranose; GDP-4-amino-4,6-dideoxy-alpha-D-mannose; GDP-4-acetamido-4,6-dideoxy-alpha-D-mannose; 3-Deoxy-D-glycero-D-galacto-non-2-ulopyranosonate; N-Acetylmuramic acid alpha-1-phosphate; 3-Deoxy-D-glycero-D-galacto-non-2-ulopyranosonate 9-phosphate; CMP-3-deoxy-D-glycero-D-galacto-non-2-ulopyranosonate; alpha-D-Galactosamine 1-phosphate; UDP-N-acetyl-alpha-D-xylosamine

Modules complete in this genome:
* UDP-GlcNAc biosynthesis, prokaryotes, Fru-6P => UDP-GlcNAc (M00909)
* UDP-MurNAc biosynthesis, Fru-6P => UDP-MurNAc (M00995)
* UDP-GlcA/GalA biosynthesis, UDP-Glc => UDP-GlcA => UDP-GalA (M00999)
* GDP-D-Rha4N biosynthesis, Fru-6P => GDP-D-Rha4N (M01006)
* UDP-Galf biosynthesis, UDP-Glc => UDP-Galf (M01004)
* GDP-Man biosynthesis, Fru-6P => GDP-Man (M01000)

Related pathways:
* Glycolysis / Gluconeogenesis; Pentose and glucuronate interconversions; Fructose and mannose metabolism; Galactose metabolism; Ascorbate and aldarate metabolism; Starch and sucrose metabolism; Polyketide sugar unit biosynthesis; Acarbose and validamycin biosynthesis; Lipopolysaccharide biosynthesis; Peptidoglycan biosynthesis
